Non-phosphorylated Entner-Doudoroff pathway in Subdoligranulum variabile DSM 15176

Genome GCF_025152575.1 (Clostridia); 6 of 11 orthologous groups present.

- Gdh, Glucose 1-dehydrogenase (COG1063; EC 1.1.1.47): NQ490_RS04770 (WP_007047738.1, 340 aa)
- GntF, Gluconate kinase (COG1070; EC 2.7.1.12): NQ490_RS00095 (WP_007046229.1, 498 aa), NQ490_RS05435 (WP_007048684.1, 491 aa), NQ490_RS05640 (WP_007048102.1, 494 aa), NQ490_RS09285 (WP_007045470.1, 527 aa)
- CutA, Glyceraldehyde dehydrogenase large chain (COG1529; EC 1.2.99.8): NQ490_RS04820 (WP_040918259.1, 761 aa)
- CutB, Glyceraldehyde dehydrogenase medium chain (COG1319; EC 1.2.99.8): NQ490_RS04830 (WP_007047753.1, 263 aa)
- CutC, Glyceraldehyde dehydrogenase small chain (COG2080; EC 1.2.99.8): NQ490_RS04825 (WP_040917848.1, 156 aa)
- GckA, Glycerate 2-kinase (COG2379; EC 2.7.1.165): NQ490_RS09620 (WP_007045549.1, 411 aa), NQ490_RS10060 (WP_007045646.1, 410 aa)
Not found in this genome: Gld (COG2303), Gnl (COG3386), GntK (COG3265), Gad (COG4948), GarK (COG1929)
